MapMan bin: Phytohormone action > signalling peptides > NCRP (non-cysteine-rich-peptide) category > CLE-peptide activity > CLE-precursor polypeptide
Species: Brachypodium distachyon
Database: MapMan bin assignment (PLAZA 5.0)
Identifier: 11.10.1.10.1
Parent bin: Phytohormone action > signalling peptides > NCRP (non-cysteine-rich-peptide) category > CLE-peptide activity

Genes assigned to this bin (27):
LOC104582618, Bradi3g03980, Bradi4g14615, LOC112269525, Bradi1g49027, Bradi5g24565, LOC100838959, LOC106865890, Bradi1g54656, Bradi1g49032, Bradi1g38786, Bradi3g30158, Bradi1g77860, Bradi1g05010, Bradi2g19880, Bradi3g49900, Bradi2g16718, LOC112269936, Bradi2g20543, LOC100829402, Bradi3g56115, Bradi1g67505, Bradi1g38859, Bradi2g02041, Bradi3g09453,
Bradi2g50150, Bradi2g50170
